MapMan bin: Vesicle trafficking > post-Golgi trafficking > clathrin coated vesicle (CCV) machinery > AP-1 trans-Golgi network cargo adaptor complex
Species: Chlamydomonas reinhardtii
Database: MapMan bin assignment (PLAZA 5.0)
Identifier: 22.3.1.2
Parent bin: Vesicle trafficking > post-Golgi trafficking > clathrin coated vesicle (CCV) machinery
Child terms with annotated genes: Vesicle trafficking > post-Golgi trafficking > clathrin coated vesicle (CCV) machinery > AP-1 trans-Golgi network cargo adaptor complex > large subunit gamma (AP1G) (1); Vesicle trafficking > post-Golgi trafficking > clathrin coated vesicle (CCV) machinery > AP-1 trans-Golgi network cargo adaptor complex > large subunit beta (AP1/2B) (1); Vesicle trafficking > post-Golgi trafficking > clathrin coated vesicle (CCV) machinery > AP-1 trans-Golgi network cargo adaptor complex > medium subunit mu (AP1M) (1); Vesicle trafficking > post-Golgi trafficking > clathrin coated vesicle (CCV) machinery > AP-1 trans-Golgi network cargo adaptor complex > small subunit sigma (AP1S) (1)

Vesicle trafficking > post-Golgi trafficking > clathrin coated vesicle (CCV) machinery > AP-1 trans-Golgi network cargo adaptor complex > large subunit gamma (AP1G) (1):
CHLRE_16g676650v5

Vesicle trafficking > post-Golgi trafficking > clathrin coated vesicle (CCV) machinery > AP-1 trans-Golgi network cargo adaptor complex > large subunit beta (AP1/2B) (1):
- CHLRE_11g478156v5 (uncharacterized protein)

Vesicle trafficking > post-Golgi trafficking > clathrin coated vesicle (CCV) machinery > AP-1 trans-Golgi network cargo adaptor complex > medium subunit mu (AP1M) (1):
- CHLRE_06g262250v5 (uncharacterized protein)

Vesicle trafficking > post-Golgi trafficking > clathrin coated vesicle (CCV) machinery > AP-1 trans-Golgi network cargo adaptor complex > small subunit sigma (AP1S) (1):
- CHLRE_09g394100v5 (uncharacterized protein)
